A KEGG organism pathway
Organism: Chryseobacterium indoltheticum (Prokaryotes > Bacteria > Bacteroidota > Chryseobacterium)
Genes are placed on KEGG's reference pathway by orthology. The organism may not use every step.

## Reaction sequence 1
1) Acetyl-[acyl-carrier protein] + Malonyl-[acyl-carrier protein] => Acetoacetyl-[acp]. Acetyl-[acyl-carrier protein] + Malonyl-[acyl-carrier protein] <=> Acetoacetyl-[acp] + CO2 + Acyl-carrier protein (R04355, EC 2.3.1.179, 2.3.1.41). Catalysed by 3-oxoacyl-[acyl-carrier-protein] synthase I: EG358_00165; 3-oxoacyl-[acyl-carrier-protein] synthase II: EG358_00105, fabF (EG358_02665), fabF (EG358_18710).
2) Acetoacetyl-[acp] <=> (3R)-3-Hydroxybutanoyl-[acyl-carrier protein]. (3R)-3-Hydroxybutanoyl-[acyl-carrier protein] + NADP+ <=> Acetoacetyl-[acp] + NADPH + H+ (R04533, EC 1.1.1.100). Catalysed by 3-oxoacyl-[acyl-carrier protein] reductase: fabG (EG358_00170), fabG (EG358_01530).
3) (3R)-3-Hydroxybutanoyl-[acyl-carrier protein] <=> But-2-enoyl-[acyl-carrier protein]. (3R)-3-Hydroxybutanoyl-[acyl-carrier protein] <=> But-2-enoyl-[acyl-carrier protein] + H2O (R04428, EC 4.2.1.59). Catalysed by 3-hydroxyacyl-[acyl-carrier-protein] dehydratase: EG358_00130; UDP-3-O-[3-hydroxymyristoyl] N-acetylglucosamine deacetylase / 3-hydroxyacyl-[acyl-carrier-protein] dehydratase: EG358_16150.
4) But-2-enoyl-[acyl-carrier protein] <=> Butyryl-[acp]. Butyryl-[acp] + NAD+ <=> But-2-enoyl-[acyl-carrier protein] + NADH + H+ (R04429, EC 1.3.1.9). Catalysed by enoyl-[acyl-carrier protein] reductase I: EG358_11535; enoyl-[acyl-carrier protein] reductase II: EG358_06810. Alternatively: Butyryl-[acp] + NADP+ <=> But-2-enoyl-[acyl-carrier protein] + NADPH + H+ (R04430, EC 1.3.1.10). Catalysed by enoyl-[acyl-carrier protein] reductase I: EG358_11535.
5) Butyryl-[acp] + Malonyl-[acyl-carrier protein] => 3-Oxohexanoyl-[acp]. Butyryl-[acp] + Malonyl-[acyl-carrier protein] <=> 3-Oxohexanoyl-[acp] + CO2 + Acyl-carrier protein (R04952, EC 2.3.1.179, 2.3.1.41). Catalysed by 3-oxoacyl-[acyl-carrier-protein] synthase I: EG358_00165; 3-oxoacyl-[acyl-carrier-protein] synthase II: EG358_00105, fabF.
6) 3-Oxohexanoyl-[acp] <=> (3R)-3-Hydroxyhexanoyl-[acyl-carrier protein]. (3R)-3-Hydroxyhexanoyl-[acyl-carrier protein] + NADP+ <=> 3-Oxohexanoyl-[acp] + NADPH + H+ (R04953, EC 1.1.1.100). Catalysed by 3-oxoacyl-[acyl-carrier protein] reductase: fabG.
7) (3R)-3-Hydroxyhexanoyl-[acyl-carrier protein] <=> trans-Hex-2-enoyl-[acp]. (3R)-3-Hydroxyhexanoyl-[acyl-carrier protein] <=> trans-Hex-2-enoyl-[acp] + H2O (R04954, EC 4.2.1.59). Catalysed by 3-hydroxyacyl-[acyl-carrier-protein] dehydratase: EG358_00130; UDP-3-O-[3-hydroxymyristoyl] N-acetylglucosamine deacetylase / 3-hydroxyacyl-[acyl-carrier-protein] dehydratase: EG358_16150.
8) trans-Hex-2-enoyl-[acp] <=> Hexanoyl-[acp]. Hexanoyl-[acp] + NAD+ <=> trans-Hex-2-enoyl-[acp] + NADH + H+ (R04955, EC 1.3.1.9). Catalysed by enoyl-[acyl-carrier protein] reductase I: EG358_11535; enoyl-[acyl-carrier protein] reductase II: EG358_06810. Alternatively: Hexanoyl-[acp] + NADP+ <=> trans-Hex-2-enoyl-[acp] + NADPH + H+ (R04956, EC 1.3.1.10). Catalysed by enoyl-[acyl-carrier protein] reductase I: EG358_11535.
9) Hexanoyl-[acp] + Malonyl-[acyl-carrier protein] => 3-Oxooctanoyl-[acp]. Hexanoyl-[acp] + Malonyl-[acyl-carrier protein] <=> 3-Oxooctanoyl-[acp] + CO2 + Acyl-carrier protein (R04957, EC 2.3.1.179, 2.3.1.41). Catalysed by 3-oxoacyl-[acyl-carrier-protein] synthase I: EG358_00165; 3-oxoacyl-[acyl-carrier-protein] synthase II: EG358_00105, fabF.
10) 3-Oxooctanoyl-[acp] <=> (3R)-3-Hydroxyoctanoyl-[acyl-carrier protein]. (3R)-3-Hydroxyoctanoyl-[acyl-carrier protein] + NADP+ <=> 3-Oxooctanoyl-[acp] + NADPH + H+ (R04536, EC 1.1.1.100). Catalysed by 3-oxoacyl-[acyl-carrier protein] reductase: fabG.
11) (3R)-3-Hydroxyoctanoyl-[acyl-carrier protein] <=> trans-Oct-2-enoyl-[acp]. (3R)-3-Hydroxyoctanoyl-[acyl-carrier protein] <=> trans-Oct-2-enoyl-[acp] + H2O (R04537, EC 4.2.1.59). Catalysed by 3-hydroxyacyl-[acyl-carrier-protein] dehydratase: EG358_00130; UDP-3-O-[3-hydroxymyristoyl] N-acetylglucosamine deacetylase / 3-hydroxyacyl-[acyl-carrier-protein] dehydratase: EG358_16150.
12) trans-Oct-2-enoyl-[acp] <=> Octanoyl-[acp]. Octanoyl-[acp] + NAD+ <=> trans-Oct-2-enoyl-[acp] + NADH + H+ (R04958, EC 1.3.1.9). Catalysed by enoyl-[acyl-carrier protein] reductase I: EG358_11535; enoyl-[acyl-carrier protein] reductase II: EG358_06810. Alternatively: Octanoyl-[acp] + NADP+ <=> trans-Oct-2-enoyl-[acp] + NADPH + H+ (R04959, EC 1.3.1.10). Catalysed by enoyl-[acyl-carrier protein] reductase I: EG358_11535.
13) Octanoyl-[acp] + Malonyl-[acyl-carrier protein] => 3-Oxodecanoyl-[acp]. Octanoyl-[acp] + Malonyl-[acyl-carrier protein] <=> 3-Oxodecanoyl-[acp] + CO2 + Acyl-carrier protein (R04960, EC 2.3.1.179, 2.3.1.41). Catalysed by 3-oxoacyl-[acyl-carrier-protein] synthase I: EG358_00165; 3-oxoacyl-[acyl-carrier-protein] synthase II: EG358_00105, fabF.
14) 3-Oxodecanoyl-[acp] <=> (3R)-3-Hydroxydecanoyl-[acyl-carrier protein]. (3R)-3-Hydroxydecanoyl-[acyl-carrier protein] + NADP+ <=> 3-Oxodecanoyl-[acp] + NADPH (R04534, EC 1.1.1.100). Catalysed by 3-oxoacyl-[acyl-carrier protein] reductase: fabG.
15) (3R)-3-Hydroxydecanoyl-[acyl-carrier protein] <=> trans-Dec-2-enoyl-[acp]. (3R)-3-Hydroxydecanoyl-[acyl-carrier protein] <=> trans-Dec-2-enoyl-[acp] + H2O (R04535, EC 4.2.1.59). Catalysed by 3-hydroxyacyl-[acyl-carrier-protein] dehydratase: EG358_00130; UDP-3-O-[3-hydroxymyristoyl] N-acetylglucosamine deacetylase / 3-hydroxyacyl-[acyl-carrier-protein] dehydratase: EG358_16150.
16) trans-Dec-2-enoyl-[acp] <=> Decanoyl-[acp]. Decanoyl-[acp] + NAD+ <=> trans-Dec-2-enoyl-[acp] + NADH + H+ (R04961, EC 1.3.1.9). Catalysed by enoyl-[acyl-carrier protein] reductase I: EG358_11535; enoyl-[acyl-carrier protein] reductase II: EG358_06810. Alternatively: Decanoyl-[acp] + NADP+ <=> trans-Dec-2-enoyl-[acp] + NADPH + H+ (R04962, EC 1.3.1.10). Catalysed by enoyl-[acyl-carrier protein] reductase I: EG358_11535.
17) Decanoyl-[acp] + Malonyl-[acyl-carrier protein] => 3-Oxododecanoyl-[acp]. Decanoyl-[acp] + Malonyl-[acyl-carrier protein] <=> 3-Oxododecanoyl-[acp] + CO2 + Acyl-carrier protein (R04963, EC 2.3.1.179, 2.3.1.41). Catalysed by 3-oxoacyl-[acyl-carrier-protein] synthase I: EG358_00165; 3-oxoacyl-[acyl-carrier-protein] synthase II: EG358_00105, fabF.
18) 3-Oxododecanoyl-[acp] <=> (3R)-3-Hydroxydodecanoyl-[acyl-carrier protein]. (3R)-3-Hydroxydodecanoyl-[acyl-carrier protein] + NADP+ <=> 3-Oxododecanoyl-[acp] + NADPH + H+ (R04964, EC 1.1.1.100). Catalysed by 3-oxoacyl-[acyl-carrier protein] reductase: fabG.
19) (3R)-3-Hydroxydodecanoyl-[acyl-carrier protein] <=> trans-Dodec-2-enoyl-[acp]. (3R)-3-Hydroxydodecanoyl-[acyl-carrier protein] <=> trans-Dodec-2-enoyl-[acp] + H2O (R04965, EC 4.2.1.59). Catalysed by 3-hydroxyacyl-[acyl-carrier-protein] dehydratase: EG358_00130; UDP-3-O-[3-hydroxymyristoyl] N-acetylglucosamine deacetylase / 3-hydroxyacyl-[acyl-carrier-protein] dehydratase: EG358_16150.
20) trans-Dodec-2-enoyl-[acp] <=> Dodecanoyl-[acyl-carrier protein]. Dodecanoyl-[acyl-carrier protein] + NAD+ <=> trans-Dodec-2-enoyl-[acp] + NADH + H+ (R04724, EC 1.3.1.9). Catalysed by enoyl-[acyl-carrier protein] reductase I: EG358_11535; enoyl-[acyl-carrier protein] reductase II: EG358_06810. Alternatively: Dodecanoyl-[acyl-carrier protein] + NADP+ <=> trans-Dodec-2-enoyl-[acp] + NADPH + H+ (R04725, EC 1.3.1.10). Catalysed by enoyl-[acyl-carrier protein] reductase I: EG358_11535.
21) Dodecanoyl-[acyl-carrier protein] + Malonyl-[acyl-carrier protein] => 3-Oxotetradecanoyl-[acp]. Dodecanoyl-[acyl-carrier protein] + Malonyl-[acyl-carrier protein] <=> 3-Oxotetradecanoyl-[acp] + CO2 + Acyl-carrier protein (R04726, EC 2.3.1.179, 2.3.1.41). Catalysed by 3-oxoacyl-[acyl-carrier-protein] synthase I: EG358_00165; 3-oxoacyl-[acyl-carrier-protein] synthase II: EG358_00105, fabF.
22) 3-Oxotetradecanoyl-[acp] <=> (3R)-3-Hydroxytetradecanoyl-[acyl-carrier protein]. (3R)-3-Hydroxytetradecanoyl-[acyl-carrier protein] + NADP+ <=> 3-Oxotetradecanoyl-[acp] + NADPH + H+ (R04566, EC 1.1.1.100). Catalysed by 3-oxoacyl-[acyl-carrier protein] reductase: fabG.
23) (3R)-3-Hydroxytetradecanoyl-[acyl-carrier protein] <=> trans-Tetradec-2-enoyl-[acp]. (3R)-3-Hydroxytetradecanoyl-[acyl-carrier protein] <=> trans-Tetradec-2-enoyl-[acp] + H2O (R04568, EC 4.2.1.59). Catalysed by 3-hydroxyacyl-[acyl-carrier-protein] dehydratase: EG358_00130; UDP-3-O-[3-hydroxymyristoyl] N-acetylglucosamine deacetylase / 3-hydroxyacyl-[acyl-carrier-protein] dehydratase: EG358_16150.
24) trans-Tetradec-2-enoyl-[acp] <=> Tetradecanoyl-[acp]. Tetradecanoyl-[acp] + NAD+ <=> trans-Tetradec-2-enoyl-[acp] + NADH + H+ (R04966, EC 1.3.1.9). Catalysed by enoyl-[acyl-carrier protein] reductase I: EG358_11535; enoyl-[acyl-carrier protein] reductase II: EG358_06810. Alternatively: Tetradecanoyl-[acp] + NADP+ <=> trans-Tetradec-2-enoyl-[acp] + NADPH + H+ (R04967, EC 1.3.1.10). Catalysed by enoyl-[acyl-carrier protein] reductase I: EG358_11535.
25) Tetradecanoyl-[acp] + Malonyl-[acyl-carrier protein] => 3-Oxohexadecanoyl-[acp]. Tetradecanoyl-[acp] + Malonyl-[acyl-carrier protein] <=> 3-Oxohexadecanoyl-[acp] + CO2 + Acyl-carrier protein (R04968, EC 2.3.1.179, 2.3.1.41). Catalysed by 3-oxoacyl-[acyl-carrier-protein] synthase I: EG358_00165; 3-oxoacyl-[acyl-carrier-protein] synthase II: EG358_00105, fabF.
26) 3-Oxohexadecanoyl-[acp] <=> (3R)-3-Hydroxypalmitoyl-[acyl-carrier protein]. (3R)-3-Hydroxypalmitoyl-[acyl-carrier protein] + NADP+ <=> 3-Oxohexadecanoyl-[acp] + NADPH + H+ (R04543, EC 1.1.1.100). Catalysed by 3-oxoacyl-[acyl-carrier protein] reductase: fabG.
27) (3R)-3-Hydroxypalmitoyl-[acyl-carrier protein] <=> trans-Hexadec-2-enoyl-[acp]. (3R)-3-Hydroxypalmitoyl-[acyl-carrier protein] <=> trans-Hexadec-2-enoyl-[acp] + H2O (R04544, EC 4.2.1.59). Catalysed by 3-hydroxyacyl-[acyl-carrier-protein] dehydratase: EG358_00130; UDP-3-O-[3-hydroxymyristoyl] N-acetylglucosamine deacetylase / 3-hydroxyacyl-[acyl-carrier-protein] dehydratase: EG358_16150.
28) trans-Hexadec-2-enoyl-[acp] <=> Hexadecanoyl-[acp]. Hexadecanoyl-[acp] + NAD+ <=> trans-Hexadec-2-enoyl-[acp] + NADH + H+ (R04969, EC 1.3.1.9). Catalysed by enoyl-[acyl-carrier protein] reductase I: EG358_11535; enoyl-[acyl-carrier protein] reductase II: EG358_06810. Alternatively: Hexadecanoyl-[acp] + NADP+ <=> trans-Hexadec-2-enoyl-[acp] + NADPH + H+ (R04970, EC 1.3.1.10). Catalysed by enoyl-[acyl-carrier protein] reductase I: EG358_11535.

## Reaction sequence 2 (genes listed for only part of it)
1) Acetyl-CoA <=> Malonyl-CoA. ATP + Acetyl-CoA + HCO3- <=> ADP + Orthophosphate + Malonyl-CoA (R00742, EC 6.4.1.2). Catalysed by acetyl-CoA carboxylase, biotin carboxylase subunit: accC (EG358_19160); acetyl-CoA carboxylase carboxyl transferase subunit alpha: EG358_19245; acetyl-CoA carboxylase carboxyl transferase subunit beta: accD (EG358_01780); acetyl-CoA carboxylase biotin carboxyl carrier protein: accB (EG358_19155).
2) Malonyl-CoA => Malonyl-[acyl-carrier protein]. Malonyl-CoA + Acyl-carrier protein <=> CoA + Malonyl-[acyl-carrier protein] (R01626, EC 2.3.1.39). Catalysed by [acyl-carrier-protein] S-malonyltransferase: fabD (EG358_03205).
3) From the substrate of step 1: Acetyl-CoA => Acetyl-[acyl-carrier protein]. Reaction R01624. No gene is listed for this step.
4) Acetyl-[acyl-carrier protein] + Malonyl-[acyl-carrier protein] => Acetoacetyl-[acp]. Reaction R04355 (EG358_00165, EG358_00105, fabF), as in step 1 of reaction sequence 1.
Alternative to steps 3-4: Acetyl-CoA + Malonyl-[acyl-carrier protein] => Acetoacetyl-[acp]. Acetyl-CoA + Malonyl-[acyl-carrier protein] <=> Acetoacetyl-[acp] + CoA + CO2 (R10707, EC 2.3.1.180). Catalysed by 3-oxoacyl-[acyl-carrier-protein] synthase III: EG358_00015, EG358_10240, EG358_14255, EG358_16765.

## Further reactions
Hexadecanoic acid => Palmitoyl-CoA. ATP + Hexadecanoic acid + CoA <=> AMP + Palmitoyl-CoA + Diphosphate (R01280, EC 6.2.1.3). Catalysed by long-chain-fatty-acid---CoA ligase: EG358_06435, EG358_08925.
Acyl-[acyl-carrier protein] + Malonyl-[acyl-carrier protein] => 3-Oxoacyl-[acyl-carrier protein]. Acyl-[acyl-carrier protein] + Malonyl-[acyl-carrier protein] <=> 3-Oxoacyl-[acyl-carrier protein] + CO2 + Acyl-carrier protein (R02768, EC 2.3.1.179, 2.3.1.41). Catalysed by 3-oxoacyl-[acyl-carrier-protein] synthase I: EG358_00165; 3-oxoacyl-[acyl-carrier-protein] synthase II: EG358_00105, fabF.
3-Oxoacyl-[acyl-carrier protein] <=> (3R)-3-Hydroxyacyl-[acyl-carrier protein]. (3R)-3-Hydroxyacyl-[acyl-carrier protein] + NADP+ <=> 3-Oxoacyl-[acyl-carrier protein] + NADPH + H+ (R02767, EC 1.1.1.100). Catalysed by 3-oxoacyl-[acyl-carrier protein] reductase: fabG.
(3R)-3-Hydroxyacyl-[acyl-carrier protein] <=> trans-2,3-Dehydroacyl-[acyl-carrier protein]. (3R)-3-Hydroxyacyl-[acyl-carrier protein] <=> trans-2,3-Dehydroacyl-[acyl-carrier protein] + H2O (R10208, EC 4.2.1.59). Catalysed by 3-hydroxyacyl-[acyl-carrier-protein] dehydratase: EG358_00130; UDP-3-O-[3-hydroxymyristoyl] N-acetylglucosamine deacetylase / 3-hydroxyacyl-[acyl-carrier-protein] dehydratase: EG358_16150.
trans-2,3-Dehydroacyl-[acyl-carrier protein] <=> Acyl-[acyl-carrier protein]. Acyl-[acyl-carrier protein] + NAD+ <=> trans-2,3-Dehydroacyl-[acyl-carrier protein] + NADH + H+ (R01403, EC 1.3.1.9). Catalysed by enoyl-[acyl-carrier protein] reductase I: EG358_11535; enoyl-[acyl-carrier protein] reductase II: EG358_06810.
trans-2,3-Dehydroacyl-[acyl-carrier protein] <=> Acyl-[acyl-carrier protein]. Acyl-[acyl-carrier protein] + NADP+ <=> trans-2,3-Dehydroacyl-[acyl-carrier protein] + NADPH + H+ (R01404, EC 1.3.1.10). Catalysed by enoyl-[acyl-carrier protein] reductase I: EG358_11535.
Hexadecanoyl-[acp] + Malonyl-[acyl-carrier protein] => 3-Oxostearoyl-[acp]. Hexadecanoyl-[acp] + Malonyl-[acyl-carrier protein] <=> 3-Oxostearoyl-[acp] + Acyl-carrier protein + CO2 (R07762, EC 2.3.1.179, 2.3.1.41). Catalysed by 3-oxoacyl-[acyl-carrier-protein] synthase I: EG358_00165; 3-oxoacyl-[acyl-carrier-protein] synthase II: EG358_00105, fabF.
3-Oxostearoyl-[acp] <=> (3R)-3-Hydroxyoctadecanoyl-[acyl-carrier protein]. 3-Oxostearoyl-[acp] + NADPH + H+ <=> (3R)-3-Hydroxyoctadecanoyl-[acyl-carrier protein] + NADP+ (R07763, EC 1.1.1.100). Catalysed by 3-oxoacyl-[acyl-carrier protein] reductase: fabG.
(3R)-3-Hydroxyoctadecanoyl-[acyl-carrier protein] <=> (2E)-Octadecenoyl-[acp]. (3R)-3-Hydroxyoctadecanoyl-[acyl-carrier protein] <=> (2E)-Octadecenoyl-[acp] + H2O (R07764, EC 2.3.1.-, 4.2.1.-). Catalysed by 3-hydroxyacyl-[acyl-carrier-protein] dehydratase: EG358_00130.
(2E)-Octadecenoyl-[acp] <=> Octadecanoyl-[acyl-carrier protein]. (2E)-Octadecenoyl-[acp] + NADH + H+ <=> Octadecanoyl-[acyl-carrier protein] + NAD+ (R07765, EC 1.3.1.9). Catalysed by enoyl-[acyl-carrier protein] reductase I: EG358_11535; enoyl-[acyl-carrier protein] reductase II: EG358_06810.
Octadecanoyl-[acyl-carrier protein] => Oleoyl-[acyl-carrier protein]. Octadecanoyl-[acyl-carrier protein] + 2 Reduced ferredoxin + Oxygen + 2 H+ <=> Oleoyl-[acyl-carrier protein] + 2 Oxidized ferredoxin + 2 H2O (R03370, EC 1.14.19.2). Catalysed by acyl-[acyl-carrier protein] desaturase: EG358_11565.
Hexadecanoyl-[acp] => Hexadecenoyl-[acyl-carrier protein]. Hexadecanoyl-[acp] + 2 Reduced ferredoxin + Oxygen + 2 H+ <=> Hexadecenoyl-[acyl-carrier protein] + 2 Oxidized ferredoxin + 2 H2O (R08161, EC 1.14.19.2). Catalysed by acyl-[acyl-carrier protein] desaturase: EG358_11565.
Long-chain fatty acid => Long-chain acyl-CoA. ATP + Long-chain fatty acid + CoA <=> AMP + Diphosphate + Long-chain acyl-CoA (R00390, EC 6.2.1.3). Catalysed by long-chain-fatty-acid---CoA ligase: EG358_06435, EG358_08925.

## Other genes on the map
EG358_00100: acyl carrier protein [K02078]
EG358_00160: acyl carrier protein [K02078]
EG358_18705: acyl carrier protein [K02078]

Name of this pathway: Fatty acid biosynthesis - Chryseobacterium indoltheticum
KEGG pathway cil00061
Class: Metabolism > Lipid metabolism

## Modules complete in this genome
beta-Oxidation, acyl-CoA synthesis (M00086)
Fatty acid biosynthesis, initiation (M00082)
Fatty acid biosynthesis, elongation (M00083)
